MERGEMODELS (hanpo-GEM): Reactions with no subsystem (part 4 of 8)
Organism: Ogataea polymorpha
1404 reactions and 300 genes.

reaction | equation | compartment | EC | gene rule | PMID
r_1681: ceramide transport | ceramide-4 (C26) [Golgi] ⇌ ceramide-4 (C26) [endoplasmic reticulum] | several | - | - | -
r_1124: ceramide-3 (Phytosphingosine:n-C26:0OH) transport | ceramide-3 (C26) [endoplasmic reticulum] ⇌ ceramide-3 (C26) [Golgi] | several | - | - | -
r_3484: IPC synthase (PI (1-16:0, 2-16:1) ceramide-3 (C26)) | ceramide-3 (C26) [Golgi] + 1-phosphatidyl-1D-myo-inositol (1-16:0, 2-16:1) [Golgi membrane] → inositol-P-ceramide C (C26) [Golgi] + diglyceride (1-16:0, 2-16:1) [Golgi membrane] | several | 2.-.-.- | (Hanpo2_16688 and Hanpo2_16414) or Hanpo2_16571 or Hanpo2_41957 | -
r_1859: IPC transport | inositol-P-ceramide C (C26) [Golgi] ⇌ inositol-P-ceramide C (C26) [endoplasmic reticulum] | several | - | - | -
r_3485: IPC synthase (PI (1-16:1, 2-16:1) ceramide-3 (C26)) | ceramide-3 (C26) [Golgi] + 1-phosphatidyl-1D-myo-inositol (1-16:1, 2-16:1) [Golgi membrane] → inositol-P-ceramide C (C26) [Golgi] + diglyceride (1-16:1, 2-16:1) [Golgi membrane] | several | 2.-.-.- | (Hanpo2_16688 and Hanpo2_16414) or Hanpo2_16571 or Hanpo2_41957 | -
r_3486: IPC synthase (PI (1-18:0, 2-16:1) ceramide-3 (C26)) | ceramide-3 (C26) [Golgi] + 1-phosphatidyl-1D-myo-inositol (1-18:0, 2-16:1) [Golgi membrane] → inositol-P-ceramide C (C26) [Golgi] + diglyceride (1-18:0, 2-16:1) [Golgi membrane] | several | 2.-.-.- | (Hanpo2_16688 and Hanpo2_16414) or Hanpo2_16571 or Hanpo2_41957 | -
r_3487: IPC synthase (PI (1-18:1, 2-16:1) ceramide-3 (C26)) | ceramide-3 (C26) [Golgi] + 1-phosphatidyl-1D-myo-inositol (1-18:1, 2-16:1) [Golgi membrane] → inositol-P-ceramide C (C26) [Golgi] + diglyceride (1-18:1, 2-16:1) [Golgi membrane] | several | 2.-.-.- | (Hanpo2_16688 and Hanpo2_16414) or Hanpo2_16571 or Hanpo2_41957 | -
r_3488: IPC synthase (PI (1-16:0, 2-18:1) ceramide-3 (C26)) | ceramide-3 (C26) [Golgi] + 1-phosphatidyl-1D-myo-inositol (1-16:0, 2-18:1) [Golgi membrane] → inositol-P-ceramide C (C26) [Golgi] + diglyceride (1-16:0, 2-18:1) [Golgi membrane] | several | 2.-.-.- | (Hanpo2_16688 and Hanpo2_16414) or Hanpo2_16571 or Hanpo2_41957 | -
r_3489: IPC synthase (PI (1-16:1, 2-18:1) ceramide-3 (C26)) | ceramide-3 (C26) [Golgi] + 1-phosphatidyl-1D-myo-inositol (1-16:1, 2-18:1) [Golgi membrane] → inositol-P-ceramide C (C26) [Golgi] + diglyceride (1-16:1, 2-18:1) [Golgi membrane] | several | 2.-.-.- | (Hanpo2_16688 and Hanpo2_16414) or Hanpo2_16571 or Hanpo2_41957 | -
r_3490: IPC synthase (PI (1-18:0, 2-18:1) ceramide-3 (C26)) | ceramide-3 (C26) [Golgi] + 1-phosphatidyl-1D-myo-inositol (1-18:0, 2-18:1) [Golgi membrane] → inositol-P-ceramide C (C26) [Golgi] + diglyceride (1-18:0, 2-18:1) [Golgi membrane] | several | 2.-.-.- | (Hanpo2_16688 and Hanpo2_16414) or Hanpo2_16571 or Hanpo2_41957 | -
r_3491: IPC synthase (PI (1-18:1, 2-18:1) ceramide-3 (C26)) | ceramide-3 (C26) [Golgi] + 1-phosphatidyl-1D-myo-inositol (1-18:1, 2-18:1) [Golgi membrane] → inositol-P-ceramide C (C26) [Golgi] + diglyceride (1-18:1, 2-18:1) [Golgi membrane] | several | 2.-.-.- | (Hanpo2_16688 and Hanpo2_16414) or Hanpo2_16571 or Hanpo2_41957 | -
r_1684: choline transport | choline [cell envelope] ⇌ choline [cytoplasm] | several | - | - | -
r_4332: Protein PNS1 (pH nine-sensitive protein 1) | choline [cytoplasm] ⇌ choline [extracellular] | several | - | Hanpo2_40273 or Hanpo2_46514 | -
r_1691: CO2 transport | CO2 [cytoplasm] ⇌ CO2 [endoplasmic reticulum] | several | - | - | -
r_1694: CO2 transport | CO2 [nucleus] ⇌ CO2 [cytoplasm] | several | - | - | -
r_1695: CO2 transport | CO2 [cytoplasm] ⇌ CO2 [peroxisome] | several | - | - | -
r_1696: CO2 transport | CO2 [cytoplasm] ⇌ CO2 [mitochondrion] | several | - | - | -
r_1697: CO2 transport | CO2 [cytoplasm] ⇌ CO2 [extracellular] | several | - | - | -
r_1698: coenzyme A transport | CoA [cytoplasm] ⇌ CoA [endoplasmic reticulum] | several | - | - | -
r_1699: coenzyme A transport | CoA [cytoplasm] ⇌ CoA [nucleus] | several | - | - | -
r_1700: coenzyme A transport | CoA [peroxisome] ⇌ CoA [cytoplasm] | several | - | - | -
r_1707: D-arabinose transport | D-arabinose [extracellular] ⇌ D-arabinose [cytoplasm] | several | - | - | -
r_0320: D-arabinose 1-dehydrogenase (NAD) | D-arabinose + NAD → D-arabinono-1,4-lactone + H+ + NADH | cytoplasm | 1.1.1.116 | Hanpo2_94637 | -
r_1708: D-erythrose 4-phosphate transport | D-erythrose 4-phosphate [cytoplasm] ⇌ D-erythrose 4-phosphate [mitochondrion] | several | - | - | -
r_1717: D-sorbitol transport | D-glucitol [extracellular] ⇌ D-glucitol [cytoplasm] | several | - | - | -
r_1719: D-xylose transport | D-xylose [extracellular] ⇌ D-xylose [cytoplasm] | several | - | - | -
r_1721: dCDP transport | dCDP [cytoplasm] ⇌ dCDP [nucleus] | several | - | - | -
r_1726: deamino-NAD+ diffusion | deamido-NAD(+) [cytoplasm] ⇌ deamido-NAD(+) [nucleus] | several | - | - | -
r_1728: deoxyadenosine transport | 2'-deoxyadenosine [extracellular] → 2'-deoxyadenosine [cytoplasm] | several | - | - | -
r_1731: deoxycytidine transport | deoxycytidine [extracellular] → deoxycytidine [cytoplasm] | several | - | - | -
r_1732: deoxyguanosine transport | 2'-deoxyguanosine [extracellular] → 2'-deoxyguanosine [cytoplasm] | several | - | - | -
r_1733: deoxyinosine transport | 2'-deoxyinosine [extracellular] → 2'-deoxyinosine [cytoplasm] | several | - | - | -
r_1735: deoxyuridine transport | 2'-deoxyuridine [extracellular] → 2'-deoxyuridine [cytoplasm] | several | - | - | -
r_1737: dGDP transport | dGDP [cytoplasm] ⇌ dGDP [nucleus] | several | - | - | -
r_1743: dihydrofolate transport | dihydrofolic acid [cytoplasm] ⇌ dihydrofolic acid [mitochondrion] | several | - | - | -
r_1745: dihydropteroate transport | 7,8-dihydropteroate [cytoplasm] ⇌ 7,8-dihydropteroate [mitochondrion] | several | - | - | -
r_1746: dihydroxyacetone phosphate transport | dihydroxyacetone phosphate [mitochondrion] ⇌ dihydroxyacetone phosphate [cytoplasm] | several | - | - | -
r_3535: dihydroxyacetone phosphate transport, cytoplasm-ER membrane | dihydroxyacetone phosphate [cytoplasm] ⇌ dihydroxyacetone phosphate [endoplasmic reticulum membrane] | several | - | - | -
r_3582: dihydroxyacetone phosphate transport, cytoplasm-lipid particle | dihydroxyacetone phosphate [cytoplasm] ⇌ dihydroxyacetone phosphate [lipid particle] | several | - | - | -
r_1747: diphosphate transport | diphosphate [cytoplasm] ⇌ diphosphate [peroxisome] | several | - | - | -
r_1748: dolichol phosphate transport | dolichyl phosphate [cytoplasm] ⇌ dolichyl phosphate [endoplasmic reticulum] | several | - | - | -
r_4170: UDP-N-acetyl-D-glucosamine:dolichyl-phosphate N-acetyl-D-glucosamine phosphotransferase | dolichyl phosphate + UDP-N-acetyl-alpha-D-glucosamine ⇌ N-Acetyl-D-glucosaminyldiphosphodolichol + UMP | endoplasmic reticulum | 2.7.8.15 | Hanpo2_99689 | -
r_4250: Dolichyl-diphosphate phosphohydrolase | H2O + Dolichyl diphosphate ⇌ dolichyl phosphate + phosphate | endoplasmic reticulum | 3.6.1.43 | Hanpo2_38952 | -
r_4253: dolichyl beta-D-glucosyl phosphate:D-Glc-alpha-(1->3)-D-Glc-alpha-(1->3)-D-Man-alpha-(1->2)-D-Man-alpha-(1->2)-D-Man-alpha-(1->3)-[D-Man-alpha-(1->2)-D-Man-alpha-(1->3)-[D-Man-alpha-(1->2)-D-Man-alpha-(1->6)]-D-Man-alpha-(1->6)]-D-Man-beta-(1->4)-D-GlcNAc-beta-(1->4)-D-GlcNAc-diphosphodolichol alpha-1,2-glucosyltransferase | Dolichyl beta-D-glucosyl phosphate + G10599 ⇌ dolichyl phosphate + H+ + G00008 | endoplasmic reticulum | 2.4.1.256 | Hanpo2_102448 | -
r_4320: dolichyl beta-D-glucosyl phosphate:D-Man-alpha-(1->2)-D-Man-alpha-(1->2)-D-Man-alpha-(1->3)-[D-Man-alpha-(1->2)-D-Man-alpha-(1->3)-[D-Man-alpha-(1->2)-D-Man-alpha-(1->6)]-D-Man-alpha-(1->6)]-D-Man-beta-(1->4)-D-GlcNAc-beta-(1->4)-D-GlcNAc-diphosphodolichol alpha-1,3-glucosyltransferase | Dolichyl beta-D-glucosyl phosphate + G00007 ⇌ dolichyl phosphate + H+ + G10598 | endoplasmic reticulum | 2.4.1.267 | Hanpo2_92522 | -
r_4321: dolichyl beta-D-glucosyl phosphate:D-Glc-alpha-(1->3)-D-Man-alpha-(1->2)-D-Man-alpha-(1->2)-D-Man-alpha-(1->3)-[D-Man-alpha-(1->2)-D-Man-alpha-(1->3)-[D-Man-alpha-(1->2)-D-Man-alpha-(1->6)]-D-Man-alpha-(1->6)]-D-Man-beta-(1->4)-D-GlcNAc-beta-(1->4)-D-GlcNAc-diphosphodolichol alpha-1,3-glucosyltransferase | Dolichyl beta-D-glucosyl phosphate + G10598 ⇌ dolichyl phosphate + H+ + G10599 | endoplasmic reticulum | 2.4.1.265 | Hanpo2_97123 | -
r_4328: UDPglucose:dolichyl-phosphate beta-D-glucosyltransferase | dolichyl phosphate + UDP-D-glucose ⇌ UDP + Dolichyl beta-D-glucosyl phosphate | endoplasmic reticulum | 2.4.1.117 | Hanpo2_95867 | -
r_4240: Dolichyl-diphosphooligosaccharide--protein glycosyltransferase subunit STT3 (Oligosaccharyl transferase subunit STT3) (EC 2.4.99.18) | Protein asparagine + G00008 ⇌ H+ + Dolichyl diphosphate + G00009 | endoplasmic reticulum | 2.4.99.18 | Hanpo2_16529 | -
r_4241: Mannosyl-oligosaccharide glucosidase (EC 3.2.1.106) (Processing A-glucosidase I) (Glucosidase I) | H2O + G00009 ⇌ G00171 + D-glucose | endoplasmic reticulum | 3.2.1.106 | Hanpo2_17359 | -
r_4165: Glucosidase 2 subunit alpha (EC 3.2.1.84) (Alpha-glucosidase II subunit alpha) (Glucosidase II subunit alpha) (Reversal of TOR2 lethality protein 2) | H2O + G00171 ⇌ D-glucose + G00010 | endoplasmic reticulum | 3.2.1.84 | Hanpo2_102982 | -
r_4166: Glucosidase 2 subunit alpha (EC 3.2.1.84) (Alpha-glucosidase II subunit alpha) (Glucosidase II subunit alpha) (Reversal of TOR2 lethality protein 2) | H2O + G00010 ⇌ D-glucose + G00011 | endoplasmic reticulum | 3.2.1.84 | Hanpo2_102982 | -
r_4271: Endoplasmic reticulum mannosyl-oligosaccharide 1,2-alpha-mannosidase (EC 3.2.1.113) (ER alpha-1,2-mannosidase) (Man(9)-alpha-mannosidase) | 4 H2O + G00011 ⇌ G00012 + 4 D-mannose | endoplasmic reticulum | 3.2.1.113, 3.2.1.- | Hanpo2_81702 | -
r_4272: alpha 1,2-mannosyloligosaccharide alpha-D-mannohydrolase | H2O + G00011 ⇌ G10694 + D-mannose | endoplasmic reticulum | 3.2.1.113, 3.2.1.- | Hanpo2_81702 | -
r_4242: Initiation-specific alpha-1,6-mannosyltransferase (EC 2.4.1.232) (Outer chain elongation protein 1) | GDP-alpha-D-mannose + G10694 ⇌ H+ + GDP + G01813 | endoplasmic reticulum | 2.4.1.232 | Hanpo2_102327 | -
r_1751: dUDP diffusion | dUDP [cytoplasm] ⇌ dUDP [nucleus] | several | - | - | -
r_1752: dUMP transport | dUMP [cytoplasm] ⇌ dUMP [nucleus] | several | - | - | -
r_1766: farnesyl diphosphate transport | farnesyl diphosphate [cytoplasm] ⇌ farnesyl diphosphate [mitochondrion] | several | - | - | -
r_1777: myristate (n-C14:0) transport | myristate [extracellular] ⇌ myristate [cytoplasm] | several | - | - | -
r_1772: fatty acid transport | myristate [cytoplasm] ⇌ myristate [peroxisome] | several | - | - | -
r_3509: myristate transport, cytoplasm-ER membrane | myristate [cytoplasm] ⇌ myristate [endoplasmic reticulum membrane] | several | - | - | -
r_3682: myristate transport, ER membrane-lipid particle | myristate [endoplasmic reticulum membrane] ⇌ myristate [lipid particle] | several | - | - | -
r_1794: formate transport | formate [mitochondrion] → formate [cytoplasm] | several | - | - | -
r_1795: formate transport | formate [extracellular] ⇌ formate [cytoplasm] | several | - | - | -
r_1801: GDP transport | GDP [Golgi] ⇌ GDP [cytoplasm] | several | - | - | -
r_1802: GDP transport | GDP [cytoplasm] ⇌ GDP [nucleus] | several | - | - | -
r_1823: guanosine transport | guanosine [extracellular] → guanosine [cytoplasm] | several | - | - | -
r_1824: H+ diffusion | H+ [extracellular] → H+ [cytoplasm] | several | - | - | -
r_1825: H+ diffusion | H+ [cytoplasm] ⇌ H+ [endoplasmic reticulum] | several | - | - | -
r_1826: H+ diffusion | H+ [cytoplasm] ⇌ H+ [Golgi] | several | - | - | -
r_1827: H+ diffusion | H+ [cytoplasm] ⇌ H+ [lipid particle] | several | - | - | -
r_1829: H+ diffusion | H+ [cytoplasm] ⇌ H+ [nucleus] | several | - | - | -
r_1830: H+ diffusion | H+ [cytoplasm] ⇌ H+ [peroxisome] | several | - | - | -
r_1831: H+ diffusion | H+ [cytoplasm] ⇌ H+ [vacuole] | several | - | - | -
r_1835: hexadecanoate (n-C16:0) transport | palmitate [extracellular] ⇌ palmitate [cytoplasm] | several | - | - | -
r_1774: fatty acid transport | palmitate [cytoplasm] ⇌ palmitate [peroxisome] | several | - | - | -
r_3510: palmitate transport, cytoplasm-ER membrane | palmitate [cytoplasm] ⇌ palmitate [endoplasmic reticulum membrane] | several | - | - | -
r_3571: hexadecanoate (n-C16:0) transport, cytoplasm-lipid particle | palmitate [cytoplasm] ⇌ palmitate [lipid particle] | several | - | - | -
r_3608: palmitate transport, cell envelope-cytoplasm | palmitate [cell envelope] ⇌ palmitate [cytoplasm] | several | - | - | -
r_3678: palmitate transport, mitochondrial membrane-cytoplasm | palmitate [mitochondrial membrane] ⇌ palmitate [cytoplasm] | several | - | - | -
r_1836: hexadecenoate (n-C16:1) transport | palmitoleate [extracellular] ⇌ palmitoleate [cytoplasm] | several | - | - | -
r_1775: fatty acid transport | palmitoleate [cytoplasm] ⇌ palmitoleate [peroxisome] | several | - | - | -
r_3511: palmitoleate transport, cytoplasm-ER membrane | palmitoleate [cytoplasm] ⇌ palmitoleate [endoplasmic reticulum membrane] | several | - | - | -
r_3572: hexadecenoate (n-C16:1) transport, cytoplasm-lipid particle | palmitoleate [cytoplasm] ⇌ palmitoleate [lipid particle] | several | - | - | -
r_3609: palmitoleate transport, cell envelope-cytoplasm | palmitoleate [cell envelope] ⇌ palmitoleate [cytoplasm] | several | - | - | -
r_1839: hydrogen peroxide transport | hydrogen peroxide [cytoplasm] ⇌ hydrogen peroxide [nucleus] | several | - | - | -
r_1840: hydroxymethylglutaryl-CoA transport | 3-hydroxy-3-methylglutaryl-CoA [cytoplasm] ⇌ 3-hydroxy-3-methylglutaryl-CoA [mitochondrion] | several | - | - | -
r_1842: hypoxanthine transport | hypoxanthine [extracellular] ⇌ hypoxanthine [cytoplasm] | several | - | - | -
r_1844: indole-3-acetaldehyde transport | indol-3-ylacetaldehyde [cytoplasm] ⇌ indol-3-ylacetaldehyde [mitochondrion] | several | - | - | -
r_1845: indole-3-acetaldehyde transport | indol-3-ylacetaldehyde [cytoplasm] ⇌ indol-3-ylacetaldehyde [extracellular] | several | - | - | -
r_1848: inosine transport | inosine [extracellular] → inosine [cytoplasm] | several | - | - | -
r_1876: L-arabinitol transport | L-arabinitol [extracellular] ⇌ L-arabinitol [cytoplasm] | several | - | - | -
r_1877: L-arabinoase transport | L-arabinose [extracellular] ⇌ L-arabinose [cytoplasm] | several | - | - | -
r_1882: L-carnitine transport | (R)-carnitine [mitochondrion] → (R)-carnitine [cytoplasm] | several | - | - | -
r_1884: L-erythro-4-hydroxyglutamate transport | erythro-4-hydroxy-L-glutamic acid [cytoplasm] ⇌ erythro-4-hydroxy-L-glutamic acid [mitochondrion] | several | - | - | -
r_1885: L-erythro-4-hydroxyglutamate transport | erythro-4-hydroxy-L-glutamic acid [cytoplasm] ⇌ erythro-4-hydroxy-L-glutamic acid [peroxisome] | several | - | - | -
r_1895: L-homoserine transport | L-homoserine [extracellular] ⇌ L-homoserine [cytoplasm] | several | - | - | -
r_1898: L-isoleucine transport | L-isoleucine [mitochondrion] → L-isoleucine [cytoplasm] | several | - | - | -
r_1908: L-sorbitol transport | L-glucitol [extracellular] ⇌ L-glucitol [cytoplasm] | several | - | - | -
r_1932: mannan transport | mannan [cytoplasm] ⇌ mannan [endoplasmic reticulum] | several | - | - | -
r_1937: MIPC transport | mannosylinositol phosphorylceramide A (C24) [Golgi] ⇌ mannosylinositol phosphorylceramide A (C24) [endoplasmic reticulum] | several | - | - | -
r_1938: MIPC transport | mannosylinositol phosphorylceramide B (C24) [Golgi] ⇌ mannosylinositol phosphorylceramide B (C24) [endoplasmic reticulum] | several | - | - | -
r_1939: MIPC transport | mannosylinositol phosphorylceramide B' (C24) [Golgi] ⇌ mannosylinositol phosphorylceramide B' (C24) [endoplasmic reticulum] | several | - | - | -
r_1940: MIPC transport | mannosylinositol phosphorylceramide C (C24) [Golgi] ⇌ mannosylinositol phosphorylceramide C (C24) [endoplasmic reticulum] | several | - | - | -
r_1941: MIPC transport | mannosylinositol phosphorylceramide D (C24) [Golgi] ⇌ mannosylinositol phosphorylceramide D (C24) [endoplasmic reticulum] | several | - | - | -
r_1942: MIPC transport | mannosylinositol phosphorylceramide A (C26) [Golgi] ⇌ mannosylinositol phosphorylceramide A (C26) [endoplasmic reticulum] | several | - | - | -
r_1943: MIPC transport | mannosylinositol phosphorylceramide B (C26) [Golgi] ⇌ mannosylinositol phosphorylceramide B (C26) [endoplasmic reticulum] | several | - | - | -
r_1944: MIPC transport | mannosylinositol phosphorylceramide B' (C26) [Golgi] ⇌ mannosylinositol phosphorylceramide B' (C26) [endoplasmic reticulum] | several | - | - | -
r_1945: MIPC transport | mannosylinositol phosphorylceramide C (C26) [Golgi] ⇌ mannosylinositol phosphorylceramide C (C26) [endoplasmic reticulum] | several | - | - | -
r_1946: MIPC transport | mannosylinositol phosphorylceramide D (C26) [Golgi] ⇌ mannosylinositol phosphorylceramide D (C26) [endoplasmic reticulum] | several | - | - | -
r_1964: NADPH transport | NADPH [cytoplasm] ⇌ NADPH [endoplasmic reticulum] | several | - | - | -
r_1965: NH3 transport | ammonium [cytoplasm] ⇌ ammonium [mitochondrion] | several | - | - | -
r_1972: NMN transport | NMN [extracellular] → NMN [cytoplasm] | several | - | - | -
r_1970: NMN transport | NMN [cytoplasm] ⇌ NMN [nucleus] | several | - | - | -
r_1971: NMN transport | NMN [cytoplasm] ⇌ NMN [peroxisome] | several | - | - | -
r_1977: O2 transport | oxygen [cytoplasm] ⇌ oxygen [endoplasmic reticulum] | several | - | - | -
r_1978: O2 transport | oxygen [cytoplasm] ⇌ oxygen [mitochondrion] | several | - | - | -
r_1979: O2 transport | oxygen [extracellular] ⇌ oxygen [cytoplasm] | several | - | - | -
r_1980: O2 transport | oxygen [cytoplasm] ⇌ oxygen [peroxisome] | several | - | - | -
r_1981: octadecanoate (n-C18:0) transport | stearate [extracellular] ⇌ stearate [cytoplasm] | several | - | - | -
r_1236: octadecanoate (n-C18:0) transport | stearate [cytoplasm] ⇌ stearate [peroxisome] | several | - | - | -
r_3512: stearate transport, cytoplasm-ER membrane | stearate [cytoplasm] ⇌ stearate [endoplasmic reticulum membrane] | several | - | - | -
r_3573: octadecanoate (n-C18:0) transport, cytoplasm-lipid particle | stearate [cytoplasm] ⇌ stearate [lipid particle] | several | - | - | -
r_3610: stearate transport, cell envelope-cytoplasm | stearate [cell envelope] ⇌ stearate [cytoplasm] | several | - | - | -
r_3679: stearate transport, mitochondrial membrane-cytoplasm | stearate [mitochondrial membrane] ⇌ stearate [cytoplasm] | several | - | - | -
r_1995: palmitoyl-CoA transport | palmitoyl-CoA [cytoplasm] ⇌ palmitoyl-CoA [endoplasmic reticulum] | several | - | - | -
r_1996: panthetheine 4'-phosphate transport | pantetheine 4'-phosphate [cytoplasm] ⇌ pantetheine 4'-phosphate [mitochondrion] | several | - | - | -
r_2002: phenylacetaldehyde transport | phenylacetaldehyde [cytoplasm] ⇌ phenylacetaldehyde [extracellular] | several | - | - | -
r_2003: phenylacetaldehyde transport | phenylacetaldehyde [cytoplasm] ⇌ phenylacetaldehyde [mitochondrion] | several | - | - | -
r_2008: phosphate transport | phosphate [cytoplasm] ⇌ phosphate [vacuole] | several | - | - | -
r_2022: protoporphyrinogen IX transport | protoporphyrinogen [cytoplasm] ⇌ protoporphyrinogen [mitochondrion] | several | - | - | -
r_2023: PRPP transport | PRPP [cytoplasm] ⇌ PRPP [mitochondrion] | several | - | - | -
r_2032: pyrophosphate transport | diphosphate [cytoplasm] ⇌ diphosphate [mitochondrion] | several | - | - | -
r_2036: quinolinate transport | quinolinate [cytoplasm] ⇌ quinolinate [mitochondrion] | several | - | - | -
r_2040: riboflavin transport | riboflavin [extracellular] → riboflavin [cytoplasm] | several | - | - | -
r_2041: ribose transporter | D-ribose [extracellular] → D-ribose [cytoplasm] | several | - | - | -
r_2053: squalene transport | squalene [cytoplasm] ⇌ squalene [endoplasmic reticulum] | several | - | - | -
r_2054: squalene-2,3-epoxide transport | (S)-2,3-epoxysqualene [endoplasmic reticulum] ⇌ (S)-2,3-epoxysqualene [cytoplasm] | several | - | - | -
r_2075: thymidine transport | thymidine [extracellular] ⇌ thymidine [cytoplasm] | several | - | - | -
r_2080: trehalose vacuolar transport | trehalose [cytoplasm] ⇌ trehalose [vacuole] | several | - | - | -
r_2084: tryptophol transport | tryptophol [cytoplasm] ⇌ tryptophol [extracellular] | several | - | - | -
r_2085: tryptophol transport | tryptophol [cytoplasm] ⇌ tryptophol [mitochondrion] | several | - | - | -
r_2094: water diffusion | H2O [cytoplasm] ⇌ H2O [endoplasmic reticulum] | several | - | - | -
r_2095: water diffusion | H2O [cytoplasm] ⇌ H2O [Golgi] | several | - | - | -
r_2096: water diffusion | H2O [cytoplasm] ⇌ H2O [mitochondrion] | several | - | - | -
r_2097: water diffusion | H2O [cytoplasm] ⇌ H2O [nucleus] | several | - | - | -
r_2098: water diffusion | H2O [cytoplasm] ⇌ H2O [peroxisome] | several | - | - | -
r_2099: water diffusion | H2O [cytoplasm] ⇌ H2O [vacuole] | several | - | - | -
r_2101: xanthine transport | 9H-xanthine [extracellular] ⇌ 9H-xanthine [cytoplasm] | several | - | - | -
r_1091: xanthine phosphoribosyltransferase | 9H-xanthine + PRPP → diphosphate + xanthosine-5-phosphate | cytoplasm | 2.4.2.- | Hanpo2_15072 or Hanpo2_17420 | -
r_2103: xanthosine transport | xanthosine [extracellular] → xanthosine [cytoplasm] | several | - | - | -
r_2105: xylitol transport | xylitol [extracellular] ⇌ xylitol [cytoplasm] | several | - | - | -
r_2136: 14-demethyllanosterol transport | 14-demethyllanosterol [extracellular] ⇌ 14-demethyllanosterol [cytoplasm] | several | - | - | -
r_2139: ergosta-5,7,22,24(28)-tetraen-3beta-ol transport | ergosta-5,7,22,24(28)-tetraen-3beta-ol [extracellular] ⇌ ergosta-5,7,22,24(28)-tetraen-3beta-ol [cytoplasm] | several | - | - | -
r_1754: ergosta-5,6,22,24,(28)-tetraen-3beta-ol transport | ergosta-5,7,22,24(28)-tetraen-3beta-ol [cytoplasm] ⇌ ergosta-5,7,22,24(28)-tetraen-3beta-ol [endoplasmic reticulum] | several | - | - | -
r_2184: octanoate (n-C8:0) transport | octanoate [extracellular] ⇌ octanoate [cytoplasm] | several | - | - | -
r_1776: fatty acid transport | octanoate [cytoplasm] ⇌ octanoate [peroxisome] | several | - | - | -
r_2185: decanoate (n-C10:0) transport | decanoate [extracellular] ⇌ decanoate [cytoplasm] | several | - | - | -
r_1770: fatty acid transport | decanoate [cytoplasm] ⇌ decanoate [peroxisome] | several | - | - | -
r_2186: laurate (n-C12:0) transport | laurate [extracellular] ⇌ laurate [cytoplasm] | several | - | - | -
r_1771: fatty acid transport | laurate [cytoplasm] ⇌ laurate [peroxisome] | several | - | - | -
r_3508: laurate transport, cytoplasm-ER membrane | laurate [cytoplasm] ⇌ laurate [endoplasmic reticulum membrane] | several | - | - | -
r_3681: laurate transport, ER membrane-lipid particle | laurate [endoplasmic reticulum membrane] ⇌ laurate [lipid particle] | several | - | - | -
r_2190: butyrate (n-C4:0) transport | butyrate [extracellular] ⇌ butyrate [cytoplasm] | several | - | - | -
r_2229: butyrate (n-C4:0) transport, cytoplasm-peroxisome | butyrate [cytoplasm] ⇌ butyrate [peroxisome] | several | - | - | -
r_2191: hexanoate (n-C6:0) transport | hexanoate [extracellular] ⇌ hexanoate [cytoplasm] | several | - | - | -
r_2230: hexanoate (n-C6:0) transport, cytoplasm-peroxisome | hexanoate [cytoplasm] ⇌ hexanoate [peroxisome] | several | - | - | -
r_3514: malonyl-CoA transport, cytoplasm-ER membrane | malonyl-CoA [cytoplasm] ⇌ malonyl-CoA [endoplasmic reticulum membrane] | several | - | - | -
r_3515: lauroyl-CoA transport, cytoplasm-ER membrane | lauroyl-CoA [cytoplasm] ⇌ lauroyl-CoA [endoplasmic reticulum membrane] | several | - | - | -
r_3516: myristoyl-CoA transport, cytoplasm-ER membrane | myristoyl-CoA [cytoplasm] ⇌ myristoyl-CoA [endoplasmic reticulum membrane] | several | - | - | -
r_3517: palmitoyl-CoA transport, cytoplasm-ER membrane | palmitoyl-CoA [cytoplasm] ⇌ palmitoyl-CoA [endoplasmic reticulum membrane] | several | - | - | -
r_3518: palmitoleoyl-CoA transport, cytoplasm-ER membrane | palmitoleoyl-CoA(4-) [cytoplasm] ⇌ palmitoleoyl-CoA(4-) [endoplasmic reticulum membrane] | several | - | - | -
r_3519: stearoyl-CoA transport, cytoplasm-ER membrane | stearoyl-CoA [cytoplasm] ⇌ stearoyl-CoA [endoplasmic reticulum membrane] | several | - | - | -
r_3520: oleoyl-CoA transport, cytoplasm-ER membrane | oleoyl-CoA [cytoplasm] ⇌ oleoyl-CoA [endoplasmic reticulum membrane] | several | - | - | -
r_3525: H+ transport, cytoplasm-ER membrane | H+ [cytoplasm] ⇌ H+ [endoplasmic reticulum membrane] | several | - | - | -
r_3526: H2O transport, cytoplasm-ER membrane | H2O [cytoplasm] ⇌ H2O [endoplasmic reticulum membrane] | several | - | - | -
r_3527: CO2 transport, cytoplasm-ER membrane | CO2 [cytoplasm] ⇌ CO2 [endoplasmic reticulum membrane] | several | - | - | -
r_3528: coenzyme A transport, cytoplasm-ER membrane | CoA [cytoplasm] ⇌ CoA [endoplasmic reticulum membrane] | several | - | - | -
r_3529: NADPH transport, cytoplasm-ER membrane | NADPH [cytoplasm] ⇌ NADPH [endoplasmic reticulum membrane] | several | - | - | -
r_3531: O2 transport, cytoplasm-ER membrane | oxygen [cytoplasm] ⇌ oxygen [endoplasmic reticulum membrane] | several | - | - | -
r_3532: NADH transport, cytoplasm-ER membrane | NADH [cytoplasm] ⇌ NADH [endoplasmic reticulum membrane] | several | - | - | -
r_3533: NAD transport, cytoplasm-ER membrane | NAD [cytoplasm] ⇌ NAD [endoplasmic reticulum membrane] | several | - | - | -
r_3534: glycerol 3-phosphate transport, cytoplasm-ER membrane | glycerol 3-phosphate [cytoplasm] ⇌ glycerol 3-phosphate [endoplasmic reticulum membrane] | several | - | - | -
r_3536: diphosphate transport, cytoplasm-ER membrane | diphosphate [cytoplasm] ⇌ diphosphate [endoplasmic reticulum membrane] | several | - | - | -
r_3537: phosphate transport, cytoplasm-ER membrane | phosphate [cytoplasm] ⇌ phosphate [endoplasmic reticulum membrane] | several | - | - | -
r_3538: CTP transport, cytoplasm-ER membrane | CTP [cytoplasm] ⇌ CTP [endoplasmic reticulum membrane] | several | - | - | -
r_3539: CDP transport, cytoplasm-ER membrane | CDP [cytoplasm] ⇌ CDP [endoplasmic reticulum membrane] | several | - | - | -
r_3540: CMP transport, cytoplasm-ER membrane | CMP [cytoplasm] ⇌ CMP [endoplasmic reticulum membrane] | several | - | - | -
r_3541: CDP-ethanolamine transport, cytoplasm-ER membrane | CDP-ethanolamine [cytoplasm] ⇌ CDP-ethanolamine [endoplasmic reticulum membrane] | several | - | - | -
r_3542: CDP-choline transport, cytoplasm-ER membrane | CDP-choline [cytoplasm] ⇌ CDP-choline [endoplasmic reticulum membrane] | several | - | - | -
r_3543: ATP transport, cytoplasm-ER membrane | ATP [cytoplasm] ⇌ ATP [endoplasmic reticulum membrane] | several | - | - | -
r_3544: AMP transport, cytoplasm-ER membrane | AMP [cytoplasm] ⇌ AMP [endoplasmic reticulum membrane] | several | - | - | -
r_3562: 1-phosphatidyl-1D-myo-inositol (1-16:0, 2-16:1) transport, cytoplasm-ER membrane | 1-phosphatidyl-1D-myo-inositol (1-16:0, 2-16:1) [cytoplasm] ⇌ 1-phosphatidyl-1D-myo-inositol (1-16:0, 2-16:1) [endoplasmic reticulum membrane] | several | - | - | -
r_3805: 1-phosphatidyl-1D-myo-inositol (1-16:0, 2-16:1) transport, ER membrane-Golgi membrane | 1-phosphatidyl-1D-myo-inositol (1-16:0, 2-16:1) [endoplasmic reticulum membrane] ⇌ 1-phosphatidyl-1D-myo-inositol (1-16:0, 2-16:1) [Golgi membrane] | several | - | - | -
r_3348: inositolphosphotransferase (PI (1-16:0, 2-16:1) MIPC-A (C24)) | mannosylinositol phosphorylceramide A (C24) [Golgi] + 1-phosphatidyl-1D-myo-inositol (1-16:0, 2-16:1) [Golgi membrane] → inositol phosphomannosylinositol phosphoceramide A (C24) [Golgi] + diglyceride (1-16:0, 2-16:1) [Golgi membrane] | several | 2.-.-.- | Hanpo2_16414 or Hanpo2_16571 or Hanpo2_41957 | -
r_1920: M(IP)2C transport | inositol phosphomannosylinositol phosphoceramide A (C24) [Golgi] ⇌ inositol phosphomannosylinositol phosphoceramide A (C24) [endoplasmic reticulum] | several | - | - | -
r_3356: inositolphosphotransferase (PI (1-16:0, 2-16:1) MIPC-A (C26)) | mannosylinositol phosphorylceramide A (C26) [Golgi] + 1-phosphatidyl-1D-myo-inositol (1-16:0, 2-16:1) [Golgi membrane] → inositol phosphomannosylinositol phosphoceramide A (C26) [Golgi] + diglyceride (1-16:0, 2-16:1) [Golgi membrane] | several | 2.-.-.- | Hanpo2_16414 or Hanpo2_16571 or Hanpo2_41957 | -
r_1925: M(IP)2C transport | inositol phosphomannosylinositol phosphoceramide A (C26) [Golgi] ⇌ inositol phosphomannosylinositol phosphoceramide A (C26) [endoplasmic reticulum] | several | - | - | -
r_3364: inositolphosphotransferase (PI (1-16:0, 2-16:1) MIPC-B' (C24)) | mannosylinositol phosphorylceramide B' (C24) [Golgi] + 1-phosphatidyl-1D-myo-inositol (1-16:0, 2-16:1) [Golgi membrane] → inositol phosphomannosylinositol phosphoceramide B' (C24) [Golgi] + diglyceride (1-16:0, 2-16:1) [Golgi membrane] | several | 2.-.-.- | Hanpo2_16414 or Hanpo2_16571 or Hanpo2_41957 | -
r_1922: M(IP)2C transport | inositol phosphomannosylinositol phosphoceramide B' (C24) [Golgi] ⇌ inositol phosphomannosylinositol phosphoceramide B' (C24) [endoplasmic reticulum] | several | - | - | -
r_3372: inositolphosphotransferase (PI (1-16:0, 2-16:1) MIPC-B' (C26)) | mannosylinositol phosphorylceramide B' (C26) [Golgi] + 1-phosphatidyl-1D-myo-inositol (1-16:0, 2-16:1) [Golgi membrane] → inositol phosphomannosylinositol phosphoceramide B' (C26) [Golgi] + diglyceride (1-16:0, 2-16:1) [Golgi membrane] | several | 2.-.-.- | Hanpo2_16414 or Hanpo2_16571 or Hanpo2_41957 | -
r_1927: M(IP)2C transport | inositol phosphomannosylinositol phosphoceramide B' (C26) [Golgi] ⇌ inositol phosphomannosylinositol phosphoceramide B' (C26) [endoplasmic reticulum] | several | - | - | -
r_3380: inositolphosphotransferase (PI (1-16:0, 2-16:1) MIPC-B (C24)) | mannosylinositol phosphorylceramide B (C24) [Golgi] + 1-phosphatidyl-1D-myo-inositol (1-16:0, 2-16:1) [Golgi membrane] → inositol phosphomannosylinositol phosphoceramide B (C24) [Golgi] + diglyceride (1-16:0, 2-16:1) [Golgi membrane] | several | 2.-.-.- | Hanpo2_16414 or Hanpo2_16571 or Hanpo2_41957 | -
r_1921: M(IP)2C transport | inositol phosphomannosylinositol phosphoceramide B (C24) [Golgi] ⇌ inositol phosphomannosylinositol phosphoceramide B (C24) [endoplasmic reticulum] | several | - | - | -
r_3388: inositolphosphotransferase (PI (1-16:0, 2-16:1) MIPC-B (C26)) | mannosylinositol phosphorylceramide B (C26) [Golgi] + 1-phosphatidyl-1D-myo-inositol (1-16:0, 2-16:1) [Golgi membrane] → inositol phosphomannosylinositol phosphoceramide B (C26) [Golgi] + diglyceride (1-16:0, 2-16:1) [Golgi membrane] | several | 2.-.-.- | Hanpo2_16414 or Hanpo2_16571 or Hanpo2_41957 | -
r_1926: M(IP)2C transport | inositol phosphomannosylinositol phosphoceramide B (C26) [Golgi] ⇌ inositol phosphomannosylinositol phosphoceramide B (C26) [endoplasmic reticulum] | several | - | - | -
r_3396: inositolphosphotransferase (PI (1-16:0, 2-16:1) MIPC-C (C24)) | mannosylinositol phosphorylceramide C (C24) [Golgi] + 1-phosphatidyl-1D-myo-inositol (1-16:0, 2-16:1) [Golgi membrane] → inositol phosphomannosylinositol phosphoceramide C (C24) [Golgi] + diglyceride (1-16:0, 2-16:1) [Golgi membrane] | several | 2.-.-.- | Hanpo2_16414 or Hanpo2_16571 or Hanpo2_41957 | -
r_1923: M(IP)2C transport | inositol phosphomannosylinositol phosphoceramide C (C24) [Golgi] ⇌ inositol phosphomannosylinositol phosphoceramide C (C24) [endoplasmic reticulum] | several | - | - | -
r_3404: inositolphosphotransferase (PI (1-16:0, 2-16:1) MIPC-C (C26)) | mannosylinositol phosphorylceramide C (C26) [Golgi] + 1-phosphatidyl-1D-myo-inositol (1-16:0, 2-16:1) [Golgi membrane] → inositol phosphomannosylinositol phosphoceramide C (C26) [Golgi] + diglyceride (1-16:0, 2-16:1) [Golgi membrane] | several | 2.-.-.- | Hanpo2_16414 or Hanpo2_16571 or Hanpo2_41957 | -
r_1928: M(IP)2C transport | inositol phosphomannosylinositol phosphoceramide C (C26) [Golgi] ⇌ inositol phosphomannosylinositol phosphoceramide C (C26) [endoplasmic reticulum] | several | - | - | -
r_3412: inositolphosphotransferase (PI (1-16:0, 2-16:1) MIPC-D (C24)) | mannosylinositol phosphorylceramide D (C24) [Golgi] + 1-phosphatidyl-1D-myo-inositol (1-16:0, 2-16:1) [Golgi membrane] → inositol phosphomannosylinositol phosphoceramide D (C24) [Golgi] + diglyceride (1-16:0, 2-16:1) [Golgi membrane] | several | 2.-.-.- | Hanpo2_16414 or Hanpo2_16571 or Hanpo2_41957 | -
r_1924: M(IP)2C transport | inositol phosphomannosylinositol phosphoceramide D (C24) [Golgi] ⇌ inositol phosphomannosylinositol phosphoceramide D (C24) [endoplasmic reticulum] | several | - | - | -
r_3420: inositolphosphotransferase (PI (1-16:0, 2-16:1) MIPC-D (C26)) | mannosylinositol phosphorylceramide D (C26) [Golgi] + 1-phosphatidyl-1D-myo-inositol (1-16:0, 2-16:1) [Golgi membrane] → inositol phosphomannosylinositol phosphoceramide D (C26) [Golgi] + diglyceride (1-16:0, 2-16:1) [Golgi membrane] | several | 2.-.-.- | Hanpo2_16414 or Hanpo2_16571 or Hanpo2_41957 | -
r_1929: M(IP)2C transport | inositol phosphomannosylinositol phosphoceramide D (C26) [Golgi] ⇌ inositol phosphomannosylinositol phosphoceramide D (C26) [endoplasmic reticulum] | several | - | - | -
r_3428: IPC synthase (PI (1-16:0, 2-16:1) ceramide-1 (C24)) | ceramide-1 (C24) [Golgi] + 1-phosphatidyl-1D-myo-inositol (1-16:0, 2-16:1) [Golgi membrane] → inositol-P-ceramide A (C24) [Golgi] + diglyceride (1-16:0, 2-16:1) [Golgi membrane] | several | 2.-.-.- | (Hanpo2_16688 and Hanpo2_16414) or Hanpo2_16571 or Hanpo2_41957 | -
r_1851: IPC transport | inositol-P-ceramide A (C24) [Golgi] ⇌ inositol-P-ceramide A (C24) [endoplasmic reticulum] | several | - | - | -
r_3436: IPC synthase (PI (1-16:0, 2-16:1) ceramide-1 (C26)) | ceramide-1 (C26) [Golgi] + 1-phosphatidyl-1D-myo-inositol (1-16:0, 2-16:1) [Golgi membrane] → inositol-P-ceramide A (C26) [Golgi] + diglyceride (1-16:0, 2-16:1) [Golgi membrane] | several | 2.-.-.- | (Hanpo2_16688 and Hanpo2_16414) or Hanpo2_16571 or Hanpo2_41957 | -
r_1856: IPC transport | inositol-P-ceramide A (C26) [Golgi] ⇌ inositol-P-ceramide A (C26) [endoplasmic reticulum] | several | - | - | -
r_3460: IPC synthase (PI (1-16:0, 2-16:1) ceramide-2 (C24)) | ceramide-2 (C24) [Golgi] + 1-phosphatidyl-1D-myo-inositol (1-16:0, 2-16:1) [Golgi membrane] → inositol-P-ceramide B (C24) [Golgi] + diglyceride (1-16:0, 2-16:1) [Golgi membrane] | several | 2.-.-.- | (Hanpo2_16688 and Hanpo2_16414) or Hanpo2_16571 or Hanpo2_41957 | -
r_1852: IPC transport | inositol-P-ceramide B (C24) [Golgi] ⇌ inositol-P-ceramide B (C24) [endoplasmic reticulum] | several | - | - | -
r_3468: IPC synthase (PI (1-16:0, 2-16:1) ceramide-2 (C26)) | ceramide-2 (C26) [Golgi] + 1-phosphatidyl-1D-myo-inositol (1-16:0, 2-16:1) [Golgi membrane] → inositol-P-ceramide B (C26) [Golgi] + diglyceride (1-16:0, 2-16:1) [Golgi membrane] | several | 2.-.-.- | (Hanpo2_16688 and Hanpo2_16414) or Hanpo2_16571 or Hanpo2_41957 | -
r_1857: IPC transport | inositol-P-ceramide B (C26) [Golgi] ⇌ inositol-P-ceramide B (C26) [endoplasmic reticulum] | several | - | - | -
r_3492: IPC synthase (PI (1-16:0, 2-16:1) ceramide-4 (C24)) | ceramide-4 (C24) [Golgi] + 1-phosphatidyl-1D-myo-inositol (1-16:0, 2-16:1) [Golgi membrane] → inositol-P-ceramide D (C24) [Golgi] + diglyceride (1-16:0, 2-16:1) [Golgi membrane] | several | 2.-.-.- | (Hanpo2_16688 and Hanpo2_16414) or Hanpo2_16571 or Hanpo2_41957 | -
r_1855: IPC transport | inositol-P-ceramide D (C24) [Golgi] ⇌ inositol-P-ceramide D (C24) [endoplasmic reticulum] | several | - | - | -
r_3500: IPC synthase (PI (1-16:0, 2-16:1) ceramide-4 (C26)) | ceramide-4 (C26) [Golgi] + 1-phosphatidyl-1D-myo-inositol (1-16:0, 2-16:1) [Golgi membrane] → inositol-P-ceramide D (C26) [Golgi] + diglyceride (1-16:0, 2-16:1) [Golgi membrane] | several | 2.-.-.- | (Hanpo2_16688 and Hanpo2_16414) or Hanpo2_16571 or Hanpo2_41957 | -
r_1860: IPC transport | inositol-P-ceramide D (C26) [Golgi] ⇌ inositol-P-ceramide D (C26) [endoplasmic reticulum] | several | - | - | -
r_3837: 1-phosphatidyl-1D-myo-inositol (1-16:0, 2-16:1) transport, ER membrane-vacuolar membrane | 1-phosphatidyl-1D-myo-inositol (1-16:0, 2-16:1) [endoplasmic reticulum membrane] ⇌ 1-phosphatidyl-1D-myo-inositol (1-16:0, 2-16:1) [vacuolar membrane] | several | - | - | -
r_3869: 1-phosphatidyl-1D-myo-inositol (1-16:0, 2-16:1) transport, ER membrane-cell envelope | 1-phosphatidyl-1D-myo-inositol (1-16:0, 2-16:1) [endoplasmic reticulum membrane] ⇌ 1-phosphatidyl-1D-myo-inositol (1-16:0, 2-16:1) [cell envelope] | several | - | - | -